Regulon: LOC101499477 targets
Species: Cicer arietinum
Database: PlantRegMap
Product: protein indeterminate-domain 4, chloroplastic-like
Method: promoter scan with the factor's binding motif, no further support

Genes with the motif in their promoter (892):
LOC101504824, LOC101512335, LOC101490030, LOC101509755, LOC101507352, LOC101494834, LOC101501153, LOC101502144, LOC105851655, LOC101492097, LOC101511134, LOC105852312, LOC101498381, LOC101499611, LOC101489163, LOC101503931, LOC101502604, LOC101494800, LOC101514051, LOC105852632, LOC101496436, LOC101508173, LOC101512600, LOC101502667, LOC101502532,
LOC101508415, LOC101497693, LOC105851581, LOC105851869, LOC101505228, LOC101488996, LOC101497673, LOC101490143, LOC101508252, LOC101512534, LOC101500803, LOC101491115, LOC105852574, LOC101491345, LOC101511915, LOC101495742, LOC101503542, LOC101509055, LOC101507855, LOC101510061, LOC101504516, LOC101493122, LOC101510923, TRNAC-GCA, LOC101494110,
LOC101513514, LOC101495478, LOC101501310, LOC101494133, LOC101495650, LOC101514373, LOC105852690, LOC101496406, LOC101508879, LOC101505020, LOC105852612, LOC101507577, LOC101508032, LOC101502487, LOC101510535, LOC101505965, LOC101500523, LOC101494217, LOC101503185, LOC101496331, LOC105852437, LOC101500299, LOC101505096, LOC101509075, LOC101515727,
LOC101494359, LOC101515492, LOC101490036, LOC101512454, LOC101497587, LOC101497533, LOC101489472, LOC101509428, LOC101495011, LOC101507387, LOC101509506, LOC101497013, LOC105851721, LOC101502478, LOC101513581, LOC101515273, LOC101511757, LOC101498067, LOC101514661, LOC101510821, LOC101514424, LOC101496992, LOC101489229, LOC101496353, LOC101498298,
LOC101498878, LOC101514496, LOC101493154, LOC101500986, LOC101509678, LOC101500376, LOC101494156, LOC101494840, LOC101490183, LOC101499648, LOC101498622, LOC101500348, LOC101500212, LOC101500211, LOC101511821, LOC105852436, LOC101501119, LOC101498784, LOC105851883, LOC101490252, LOC101491467, LOC101498731, LOC101507550, LOC101511783, LOC101502473,
LOC101489793, LOC105853095, LOC101515135, LOC101503114, LOC101507731, LOC101493139, LOC101504423, LOC101500262, LOC101498105, LOC101505930, LOC101503087, LOC101492070, LOC101504056, LOC101490874, LOC101508383, LOC101506111, LOC105851065, LOC101512334, LOC101505058, LOC101509821, LOC105852027, LOC101491148, LOC101509439, LOC101494477, LOC101490139,
LOC105852864, LOC101505027, LOC101509251, LOC101499221, LOC101493681, LOC105851355, LOC105852674, LOC101493828, LOC101509179, LOC101490269, LOC101488242, LOC105851705, LOC101497585, LOC101489964, LOC101502796, LOC101501738, LOC101503945, LOC101506823, LOC101489877, LOC101512710, LOC101500541, LOC101512493, LOC101500258, LOC101503676, LOC101496105,
LOC101499070, LOC101494541, LOC101502287, LOC101488671, LOC101501103, LOC101494166, LOC101502235, LOC101512455, LOC101515147, LOC101511657, LOC101494854, LOC101508241, LOC101506599, LOC101512885, LOC105852677, LOC105853134, LOC101507184, LOC101497426, LOC101495219, LOC101493529, LOC101498495, LOC101502424, LOC101510830, LOC101488991, LOC101488736,
LOC101511040, LOC101511120, LOC101501156, LOC101507406, LOC101501995, LOC101494105, LOC101515514, LOC101514701, LOC101502679, LOC101513230, LOC101509900, LOC101499338, LOC101490264, LOC101513528, LOC101510451, LOC101490199, LOC101488293, LOC105853029, LOC101507398, LOC101489822, LOC101493410, LOC101503889, LOC101497668, LOC101507432, LOC105852252,
LOC101493197, LOC101515248, LOC101502910, LOC101499015, LOC105852029, LOC101508629, LOC101511826, LOC101496292, LOC101514163, LOC101509658, LOC101505658, LOC101490606, LOC101505362, LOC101513188, LOC101513791, LOC101499250, LOC101502818, LOC101495870, LOC101499954, LOC101515459, LOC101506915, LOC101509494, LOC105852075, LOC101515421, LOC101502265,
LOC101507596, LOC101497987, LOC101504295, LOC101497790, LOC101489536, LOC101505870, LOC101514200, LOC101508795, LOC101493058, LOC101491849, LOC105851420, LOC101501456, LOC101501433, LOC101508836, LOC105853010, LOC101509199, LOC101505290, LOC101499370, LOC101490782, LOC101515540, LOC101494752, LOC101492873, LOC101503013, LOC101501651, LOC101515545,
LOC101507048, LOC101507672, LOC101492156, LOC101508485, LOC101504772, LOC101497592, TRNAD-GUC, LOC101498323, LOC101500993, LOC101510264, LOC101507153, LOC101503126, LOC101497440, LOC101501397, LOC101507783, LOC101503792, LOC101495647, LOC101512760, LOC101510651, LOC101496750, LOC101512773, LOC101498094, LOC101490545, LOC101506219, LOC101500389,
LOC101515433, LOC101510559, LOC101498473, LOC101500463, LOC101515687, LOC101489403, LOC101513586, LOC101498847, LOC101512266, LOC101507039, LOC101494400, LOC101502550, LOC101511232, LOC101509869, LOC101498601, LOC101502518, LOC101509798, LOC101513907, LOC101502346, LOC101506061, LOC101509652, LOC101495101, LOC101492092, LOC101495688, LOC101497823,
LOC101496659, LOC101490358, LOC101488255, MT-2, LOC101514472, LOC101515730, LOC101506863, LOC101514303, LOC101493483, LOC101491599, LOC101498346, LOC101489331, LOC101495178, LOC101492865, LOC101499126, LOC101501593, LOC101491841, LOC101500612, LOC101500851, LOC101489068, LOC101500519, LOC101492486, LOC101508715, LOC101493149, LOC101488244,
LOC105853028, LOC101503133, LOC101514474, LOC101488684, LOC101491041, LOC101512387, LOC101506607, LOC101495343, LOC101505899, LOC101504949, LOC101504083, LOC101506174, LOC101492405, LOC101498735, LOC101504159, LOC101500627, LOC101514117, LOC101491858, LOC101512442, LOC105851335, LOC101502448, LOC101505684, LOC101489444, LOC101506490, LOC101497995,
LOC101496241, LOC101508009, LOC101515754, LOC101496555, LOC101498453, LOC105851379, LOC101510353, LOC101504362, LOC101510401, LOC101511702, LOC101506650, LOC101492247, LOC101512288, LOC101506677, LOC105852650, LOC101491683, LOC101509003, LOC105851671, LOC101497878, LOC101495396, LOC101498184, LOC101497244, LOC101498818, LOC101500178, LOC101514841,
LOC101494930, LOC101505992, LOC101514927, LOC101513741, LOC101506047, LOC101496020, LOC101488777, LOC101498873, LOC101509638, LOC101501129, LOC101497724, LOC101506499, LOC101514169, LOC101489797, LOC101507819, LOC101495708, LOC101507648, LOC101505418, LOC101496789, LOC101510670, TRNAS-GCU, LOC101491350, LOC101489507, LOC101495746, LOC101511140,
LOC101494632, LOC101497493, LOC101501422, LOC101506479, LOC101509099, LOC101496082, LOC101509920, LOC101515289, LOC101515583, LOC101499627, LOC101508309, LOC101489670, LOC101505186, LOC101494149, LOC101505700, LOC105852111, LOC101509862, LOC101490565, LOC101508747, TRNAR-CCG, LOC105852265, LOC101492220, LOC101502371, LOC101505002, LOC101495754,
LOC101511827, LOC101496779, LOC101496072, LOC101500007, LOC101505851, LOC101496674, LOC101509454, LOC101495981, LOC101491840, LOC101490226, LOC101502659, LOC101511846, LOC101505514, LOC101500886, LOC101509980, LOC101508885, LOC101513159, LOC101509633, LOC101502687, LOC101495842, LOC105852795, LOC101497665, LOC101497762, LOC101490236, LOC101494023,
LOC101498275, LOC101499178, LOC101492207, LOC101489017, LOC101513139, LOC101505811, LOC101488549, LOC101495118, LOC101510994, LOC101502950, LOC101515252, LOC101497731, LOC105851183, LOC101503046, LOC105851092, LOC101515728, LOC101504567, LOC101512201, TRNAG-GCC, LOC101505010, LOC101504586, LOC101506947, LOC101502762, LOC101488297, LOC101497040,
LOC101500831, LOC101489173, LOC101512092, LOC101501870, LOC101504324, LOC101502170, LOC101513149, LOC101503169, LOC101494873, LOC101502168, LOC101495200, LOC101511755, LOC101492707, LOC101509723, LOC105851866, LOC101509216, LOC101491511, LOC101503835, LOC101512861, LOC101501597, LOC101498426, LOC101508451, LOC101515586, LOC101493236, LOC101511605,
LOC101509130, LOC101511411, LOC101490864, LOC101489336, LOC101489239, LOC101506814, LOC101506214, LOC101499519, LOC101506595, LOC101515234, LOC101511400, LOC101506303, LOC101502134, LOC101492680, LOC101501202, LOC101513483, LOC105852116, LOC101502507, LOC101501621, LOC101490583, LOC105852454, LOC101507909, LOC101512935, LOC101490133, LOC101515111,
LOC101496566, LOC101499157, LOC101505794, LOC101502464, LOC101497049, LOC101510758, LOC101500380, LOC101489545, LOC101500306, LOC101503480, LOC101496442, LOC101498821, LOC101504673, LOC101493673, LOC101499745, LOC101502636, LOC101491376, LOC101512995, LOC101502635, LOC101510261, LOC101502503, LOC101514449, LOC101491686, LOC101503430, LOC101491244,
LOC101491353, LOC101515291, LOC101513705, LOC101504047, LOC101503057, LOC101510286, LOC101488545, LOC101502807, LOC101493971, LOC101495571, LOC105852899, LOC101500879, LOC105851932, LOC101493984, LOC101508386, LOC101490645, LOC101492571, LOC101512603, LOC101494342, LOC101515191, LOC101491537, LOC105851903, LOC101514115, LOC105853137, LOC101492593,
LOC101510694, LOC101489978, LOC101497931, LOC105851885, LOC101501795, LOC101514958, LOC101507662, LOC101488748, LOC101506939, LOC101511129, LOC101492463, LOC101496790, LOC101499768, LOC101495863, LOC101488915, LOC101490103, LOC101513747, LOC101488596, LOC101493948, LOC101515323, LOC101492112, LOC101497373, LOC101503784, LOC101492988, LOC101514039,
LOC101514697, LOC101496570, LOC105851880, LOC105852243, LOC105852350, LOC105851791, LOC101508569, LOC101495222, LOC101499911, LOC105852346, LOC101489459, LOC101505240, LOC101503492, LOC101510939, LOC101497322, LOC101497982, LOC105851318, LOC101504741, LOC101510057, LOC101503916, LOC101506802, LOC101510087, LOC101513319, LOC101496821, LOC101489475,
LOC101514366, LOC101494237, LOC101507364, LOC101506181, LOC101502063, LOC101510572, LOC101499357, LOC101499628, LOC101515305, LOC101489051, UGT73AB1, LOC101489480, LOC101499568, LOC101505221, LOC101490229, LOC105851943, LOC101509810, LOC101502388, LOC101513660, LOC101499272, LOC101509435, LOC101488892, LOC101511699, LOC101488633, LOC101507056,
LOC101501183, LOC101504512, LOC105851422, LOC101505913, LOC101489557, LOC101503248, LOC101511180, LOC101490056, LOC101509831, LOC101498005, LOC101509308, LOC101507635, LOC101498479, LOC101493986, LOC101489226, LOC105852738, LOC101506573, LOC105852521, LOC101501549, LOC101514960, LOC105851578, LOC101495195, LOC101508339, LOC101512502, LOC101504941,
LOC101488359, LOC105851146, LOC101493195, LOC101502876, LOC101509727, LOC101515079, LOC101493436, LOC101502661, LOC101497264, LOC101515318, LOC101491056, LOC101512371, LOC101495703, LOC101489818, LOC101507422, LOC101493278, LOC101508085, LOC101495832, LOC101497406, LOC101504250, LOC101490511, LOC101511038, LOC101495394, LOC101507253, LOC105851402,
LOC101510934, LOC101514352, LOC105851559, LOC101512752, LOC101501382, LOC101502541, LOC101495833, LOC101489439, LOC101505171, LOC105852034, LOC101506351, LOC101498570, LOC101488822, LOC101515615, LOC101507347, LOC101499942, LOC101490830, LOC101491346, LOC101502056, LOC101492335, LOC105852482, LOC101510176, LOC101492570, LOC101495674, LOC101493016,
LOC101511624, LOC101515521, LOC101506851, LOC101505785, LOC101505738, LOC101495174, LOC101511677, LOC101493718, LOC101497515, LOC101508910, LOC101514816, LOC101510590, LOC101502432, LOC101508518, LOC101511304, LOC101509353, LOC101490014, LOC101496453, LOC101488554, LOC105852445, LOC101504932, LOC101508567, LOC101502361, LOC101497413, LOC101505585,
LOC101494508, LOC101513619, LOC101513369, LOC101514628, LOC101495012, LOC101493275, LOC101502662, LOC101496111, LOC101495007, LOC101491945, LOC101498795, LOC101509315, LOC101506044, LOC101491695, LOC101492565, LOC101507066, LOC101501866, LOC101506085, LOC101504367, LOC101505696, LOC101494509, LOC101493494, LOC101506680, LOC101511769, TRNAK-UUU,
LOC101515284, TRNAN-GUU, LOC101501236, LOC101509782, LOC101499018, LOC101514616, LOC101505274, LOC105852192, LOC101488492, LOC101498636, LOC101513437, LOC101515346, LOC101490788, LOC101499743, LOC101502198, LOC101502746, LOC101505795, LOC105853107, LOC101510381, LOC101489930, LOC101505694, LOC101497080, LOC101495586, LOC101498999, LOC101490828,
LOC105851488, LOC101491380, LOC101515150, LOC101512775, LOC101489076, LOC101508212, LOC101488623, LOC101492588, LOC101488869, LOC101506854, LOC101505198, LOC101506765, LOC101502626, LOC101501371, LOC101494480, LOC105853057, LOC101508457, LOC101508774, LOC101501424, LOC101492367, LOC101500020, LOC101494386, LOC101498078, LOC101500960, LOC105851605,
LOC101510639, LOC105852048, LOC101489487, LOC101493883, LOC101505544, LOC101499897, LOC101492044, LOC101498920, LOC101510104, LOC101497480, LOC101503756, LOC101495278, LOC101512178, LOC101513764, LOC101507392, LOC101488790, LOC105852407, LOC101511347, LOC101497379, LOC101514776, LOC101502556, LOC101509034, LOC105852330, LOC101499853, LOC101512235,
LOC101512910, LOC101505947, LOC101510913, LOC101503850, LOC101507462, LOC101493210, LOC101513482, LOC101503183, LOC105851830, LOC105851740, LOC101501443, LOC101493866, LOC101509624, LOC101495260, LOC101510171, LOC101503860, LOC101502668
